Organism: Cnemophilus loriae. Proteins placed by automatic annotation (unreviewed entries).

Other members. Genes: Uba2_0 (CNELOR_R03843, A0A7K8AI65), Pias1 (CNELOR_R02857, A0A7K8AJ65), Nsmce2 (CNELOR_R08487, A0A7K8B0B1), Pias2_1 (CNELOR_R01296, A0A7K8B7S2)

Pathway: protein sumoylation (protein modification) in Cnemophilus loriae.
